Pathway: D-Amino acid metabolism - Cyanobacterium endosymbiont of Rhopalodia gibberula
KEGG pathway cer00470
Organism: Cyanobacterium endosymbiont of Rhopalodia gibberula (Prokaryotes > Bacteria > Cyanobacteriota > unclassified Cyanobacteria)
Genes are placed on KEGG's reference pathway by orthology. The organism may not use every step.
Class: Metabolism > Metabolism of other amino acids

[Reactions]
L-Alanine <=> D-Alanine (R00401, EC 5.1.1.1). Catalysed by alanine racemase: alr (RGRSB_1928).
D-Alanine => D-Alanyl-D-alanine. ATP + 2 D-Alanine <=> ADP + Orthophosphate + D-Alanyl-D-alanine (R01150, EC 6.3.2.4). Catalysed by D-alanine-D-alanine ligase: ddl (RGRSB_1259).
D-Glutamine => D-Glutamate. D-Glutamine + H2O <=> D-Glutamate + Ammonia (R01579, EC 3.5.1.2). Catalysed by phosphoribosylformylglycinamidine synthase subunit PurQ / glutaminase: purQ (RGRSB_0436).
D-Glutamate => UDP-N-acetylmuramoyl-L-alanyl-D-glutamate. ATP + UDP-N-acetylmuramoyl-L-alanine + D-Glutamate <=> ADP + Orthophosphate + UDP-N-acetylmuramoyl-L-alanyl-D-glutamate (R02783, EC 6.3.2.9). Catalysed by UDP-N-acetylmuramoylalanine--D-glutamate ligase: murD (RGRSB_1253).
L-Glutamate <=> D-Glutamate (R00260, EC 5.1.1.3). Catalysed by glutamate racemase: murI (RGRSB_0380).
LL-2,6-Diaminoheptanedioate <=> meso-2,6-Diaminoheptanedioate (R02735, EC 5.1.1.7). Catalysed by diaminopimelate epimerase: dapF (RGRSB_1574).
meso-2,6-Diaminoheptanedioate => L-Lysine. meso-2,6-Diaminoheptanedioate <=> L-Lysine + CO2 (R00451, EC 4.1.1.20). Catalysed by diaminopimelate decarboxylase: lysA (RGRSB_1518).
